AMP biosynthesis via de novo pathway in Ditibartonella choladocola

Class: Purine metabolism. Proteins placed by automatic annotation (unreviewed entries).

Sub-pathway: AMP from IMP
Step 1 of 2: adenylosuccinate synthase (EC 6.3.4.4). Genes: purA (BBC0122_021610, A0A1U9MJZ9)
  IMP + L-aspartate + GTP = N(6)-(1,2-dicarboxyethyl)-AMP + GDP + phosphate + 2 H(+) [RHEA:15753]
Step 2 of 2: adenylosuccinate lyase (EC 4.3.2.2). Genes: BBC0122_012560 (A0A1U9MHE9)
  (2S)-2-[5-amino-1-(5-phospho-beta-D-ribosyl)imidazole-4-carboxamido]succinate = 5-amino-1-(5-phospho-beta-D-ribosyl)imidazole-4-carboxamide + fumarate [RHEA:23920]
  N(6)-(1,2-dicarboxyethyl)-AMP = fumarate + AMP [RHEA:16853]
